A KEGG organism pathway
Organism: Pelagibacterium flavum (Prokaryotes > Bacteria > Alphaproteobacteria > Pelagibacterium)
Derived from the reference map by orthology, which does not show that the pathway is active here.

Reaction sequence 1:
1) Propanoyl-CoA => (S)-Methylmalonyl-CoA. ATP + Propanoyl-CoA + HCO3- <=> ADP + Orthophosphate + (S)-Methylmalonyl-CoA (R01859, EC 6.4.1.3). Catalysed by propionyl-CoA carboxylase alpha subunit: OF122_05825; propionyl-CoA carboxylase beta subunit: OF122_05820.
2) (S)-Methylmalonyl-CoA <=> (R)-Methylmalonyl-CoA. (R)-Methylmalonyl-CoA <=> (S)-Methylmalonyl-CoA (R02765, EC 5.1.99.1). Catalysed by methylmalonyl-CoA/ethylmalonyl-CoA epimerase: mce (OF122_05835).
3) (R)-Methylmalonyl-CoA <=> Succinyl-CoA (R00833, EC 5.4.99.2). Catalysed by methylmalonyl-CoA mutase: scpA (OF122_05830).

Further reactions:
- Propenoyl-CoA <=> 3-Hydroxypropionyl-CoA. 3-Hydroxypropionyl-CoA <=> Propenoyl-CoA + H2O (R03045, EC 4.2.1.17). Catalysed by 3-hydroxyacyl-CoA dehydrogenase / enoyl-CoA hydratase / 3-hydroxybutyryl-CoA epimerase: OF122_04180.
- 3-Oxopropanoate => Acetyl-CoA. 3-Oxopropanoate + CoA + NAD+ <=> Acetyl-CoA + CO2 + NADH + H+ (R00705, EC 1.2.1.18, 1.2.1.27). Catalysed by malonate-semialdehyde dehydrogenase (acetylating) / methylmalonate-semialdehyde dehydrogenase: OF122_05595, OF122_16875.
- 3-Oxopropanoate => Acetyl-CoA. 3-Oxopropanoate + CoA + NADP+ <=> Acetyl-CoA + CO2 + NADPH + H+ (R00706, EC 1.2.1.18). Catalysed by malonate-semialdehyde dehydrogenase (acetylating) / methylmalonate-semialdehyde dehydrogenase: OF122_05595, OF122_16875.
- Propanoyl-CoA <=> Propionyladenylate. Propionyladenylate + CoA <=> AMP + Propanoyl-CoA (R00926, EC 6.2.1.1). Catalysed by acetyl-CoA synthetase: acs (OF122_08115), acs (OF122_09205).
- Propionyladenylate <=> Propanoate. ATP + Propanoate <=> Diphosphate + Propionyladenylate (R01354, EC 6.2.1.1). Catalysed by acetyl-CoA synthetase: acs.
- Thiamin diphosphate + 2-Oxobutanoate => 2-(alpha-Hydroxypropyl)thiamine diphosphate. 2-Oxobutanoate + Thiamin diphosphate <=> 2-(alpha-Hydroxypropyl)thiamine diphosphate + CO2 (R10996, EC 1.2.4.4). Catalysed by 2-oxoisovalerate dehydrogenase E1 component subunit alpha: OF122_12025; 2-oxoisovalerate dehydrogenase E1 component subunit beta: OF122_12020.
- 2-(alpha-Hydroxypropyl)thiamine diphosphate + Enzyme N6-(lipoyl)lysine <=> Enzyme N6-(S-propyldihydrolipoyl)lysine + Thiamin diphosphate (R10997, EC 1.2.4.4). Catalysed by 2-oxoisovalerate dehydrogenase E1 component subunit alpha: OF122_12025; 2-oxoisovalerate dehydrogenase E1 component subunit beta: OF122_12020.
- Enzyme N6-(S-propyldihydrolipoyl)lysine => Enzyme N6-(dihydrolipoyl)lysine + Propanoyl-CoA. Propanoyl-CoA + Enzyme N6-(dihydrolipoyl)lysine <=> CoA + Enzyme N6-(S-propyldihydrolipoyl)lysine (R10998, EC 2.3.1.168). Catalysed by 2-oxoisovalerate dehydrogenase E2 component (dihydrolipoyl transacylase): OF122_12015.
- Enzyme N6-(dihydrolipoyl)lysine => Enzyme N6-(lipoyl)lysine. Enzyme N6-(dihydrolipoyl)lysine + NAD+ <=> Enzyme N6-(lipoyl)lysine + NADH + H+ (R07618, EC 1.8.1.4). Catalysed by dihydrolipoyl dehydrogenase: lpdA (OF122_01255), lpdA (OF122_10810).
- Propenoyl-CoA => Propanoyl-CoA. Propanoyl-CoA + NADP+ <=> Propenoyl-CoA + NADPH + H+ (R00919, EC 1.3.1.-). Catalysed by acrylyl-CoA reductase (NADPH): OF122_05815.
- 3-Oxopropanoate <=> beta-Alanine. L-Alanine + 3-Oxopropanoate <=> Pyruvate + beta-Alanine (R00907, EC 2.6.1.18). Catalysed by beta-alanine--pyruvate transaminase: OF122_05590.
- beta-Alanine <=> 3-Oxopropanoate. beta-Alanine + 2-Oxoglutarate <=> 3-Oxopropanoate + L-Glutamate (R00908, EC 2.6.1.19). Catalysed by 4-aminobutyrate aminotransferase / (S)-3-amino-2-methylpropionate transaminase / 5-aminovalerate transaminase: gabT (OF122_12205).
- Acetyl-CoA => Malonyl-CoA. ATP + Acetyl-CoA + HCO3- <=> ADP + Orthophosphate + Malonyl-CoA (R00742, EC 6.4.1.2). Catalysed by acetyl-CoA carboxylase, biotin carboxylase subunit: accC (OF122_09960); acetyl-CoA carboxylase carboxyl transferase subunit alpha: OF122_03270; acetyl-CoA carboxylase carboxyl transferase subunit beta: accD (OF122_19290); acetyl-CoA carboxylase biotin carboxyl carrier protein: accB (OF122_09965).
- (S)-Methylmalonate semialdehyde => Propanoyl-CoA. (S)-Methylmalonate semialdehyde + CoA + NAD+ <=> Propanoyl-CoA + CO2 + NADH + H+ (R00935, EC 1.2.1.27). Catalysed by malonate-semialdehyde dehydrogenase (acetylating) / methylmalonate-semialdehyde dehydrogenase: OF122_05595, OF122_16875.
- Succinate <=> Succinyl-CoA. ATP + Succinate + CoA <=> ADP + Orthophosphate + Succinyl-CoA (R00405, EC 6.2.1.5). Catalysed by succinyl-CoA synthetase alpha subunit: sucD (OF122_01235); succinyl-CoA synthetase beta subunit: sucC (OF122_01230).
- Glycerone phosphate => Methylglyoxal. Glycerone phosphate <=> Methylglyoxal + Orthophosphate (R01016, EC 4.2.3.3). Catalysed by methylglyoxal synthase: OF122_02685.

Name of this pathway: Propanoate metabolism - Pelagibacterium flavum
KEGG pathway pem00640
Class: Metabolism > Carbohydrate metabolism

Modules complete in this genome:
- Propanoyl-CoA metabolism, propanoyl-CoA => succinyl-CoA (M00741)
